Organism: Coprinopsis marcescibilis. Proteins placed by automatic annotation (unreviewed entries).

Sub-pathway: IMP from 5-formamido-1-(5-phospho-D-ribosyl)imidazole-4-carboxamide
Step 1 of 1: IMP cyclohydrolase (EC 3.5.4.10); phosphoribosylaminoimidazolecarboxamide formyltransferase (EC 2.1.2.3). Genes: FA15DRAFT_640044 (A0A5C3KY77)
  IMP + H2O = 5-formamido-1-(5-phospho-D-ribosyl)imidazole-4-carboxamide [RHEA:18445]
  (6R)-10-formyltetrahydrofolate + 5-amino-1-(5-phospho-beta-D-ribosyl)imidazole-4-carboxamide = 5-formamido-1-(5-phospho-D-ribosyl)imidazole-4-carboxamide + (6S)-5,6,7,8-tetrahydrofolate [RHEA:22192]

Sub-pathway: N(1)-(5-phospho-D-ribosyl)glycinamide from 5-phospho-alpha-D-ribose 1-diphosphate
Step 1 of 2: amidophosphoribosyltransferase (EC 2.4.2.14). Genes: FA15DRAFT_663571 (A0A5C3LAX1)
  5-phospho-beta-D-ribosylamine + L-glutamate + diphosphate = 5-phospho-alpha-D-ribose 1-diphosphate + L-glutamine + H2O [RHEA:14905]

Sub-pathway: N(2)-formyl-N(1)-(5-phospho-D-ribosyl)glycinamide from N(1)-(5-phospho-D-ribosyl)glycinamide (10-formyl THF route)
Step 1 of 1: phosphoribosylglycinamide formyltransferase 1 (EC 2.1.2.2). Genes: FA15DRAFT_701045 (A0A5C3L6L3)
  N(1)-(5-phospho-beta-D-ribosyl)glycinamide + (6R)-10-formyltetrahydrofolate = N(2)-formyl-N(1)-(5-phospho-beta-D-ribosyl)glycinamide + (6S)-5,6,7,8-tetrahydrofolate + H(+) [RHEA:15053]

Sub-pathway: 5-amino-1-(5-phospho-D-ribosyl)imidazole from N(2)-formyl-N(1)-(5-phospho-D-ribosyl)glycinamide
Step 1 of 2: phosphoribosylformylglycinamidine synthase (EC 6.3.5.3). Genes: FA15DRAFT_759168 (A0A5C3KKL0)
  N(2)-formyl-N(1)-(5-phospho-beta-D-ribosyl)glycinamide + L-glutamine + ATP + H2O = 2-formamido-N(1)-(5-O-phospho-beta-D-ribosyl)acetamidine + L-glutamate + ADP + phosphate + H(+) [RHEA:17129]
Step 2 of 2: phosphoribosylformylglycinamidine cyclo-ligase (EC 6.3.3.1); phosphoribosylamine--glycine ligase (EC 6.3.4.13). Genes: FA15DRAFT_690458 (A0A5C3LQ33)
  2-formamido-N(1)-(5-O-phospho-beta-D-ribosyl)acetamidine + ATP = 5-amino-1-(5-phospho-beta-D-ribosyl)imidazole + ADP + phosphate + H(+) [RHEA:23032]
  5-phospho-beta-D-ribosylamine + glycine + ATP = N(1)-(5-phospho-beta-D-ribosyl)glycinamide + ADP + phosphate + H(+) [RHEA:17453]

Sub-pathway: 5-amino-1-(5-phospho-D-ribosyl)imidazole-4-carboxylate from 5-amino-1-(5-phospho-D-ribosyl)imidazole (carboxylase route)
Step 1 of 1: phosphoribosylaminoimidazole carboxylase (EC 4.1.1.21). Genes: FA15DRAFT_753295 (A0A5C3L988)
  5-amino-1-(5-phospho-D-ribosyl)imidazole-4-carboxylate + H(+) = 5-amino-1-(5-phospho-beta-D-ribosyl)imidazole + CO2 [RHEA:10792]

Sub-pathway: 5-amino-1-(5-phospho-D-ribosyl)imidazole-4-carboxamide from 5-amino-1-(5-phospho-D-ribosyl)imidazole-4-carboxylate
Step 2 of 2: adenylosuccinate lyase (EC 4.3.2.2). Genes: FA15DRAFT_666569 (A0A5C3L3C0)
  (2S)-2-[5-amino-1-(5-phospho-beta-D-ribosyl)imidazole-4-carboxamido]succinate = 5-amino-1-(5-phospho-beta-D-ribosyl)imidazole-4-carboxamide + fumarate [RHEA:23920]
  N(6)-(1,2-dicarboxyethyl)-AMP = fumarate + AMP [RHEA:16853]

Not placed at a step:
Other members. Genes: FA15DRAFT_761329 (A0A5C3K9I8), FA15DRAFT_688004 (A0A5C3KRZ9)

Pathway: IMP biosynthesis via de novo pathway (purine metabolism) in Coprinopsis marcescibilis.
